Organism: Cytobacillus solani. Proteins placed by automatic annotation (unreviewed entries).

Sub-pathway: L-glutamate from L-proline
Step 1 of 2: proline dehydrogenase (EC 1.5.5.2). Genes: AN957_03850 (A0A0Q3VFH8)
  L-proline + a quinone = (S)-1-pyrroline-5-carboxylate + a quinol + H(+) [RHEA:23784]
Step 2 of 2: L-glutamate gamma-semialdehyde dehydrogenase (EC 1.2.1.88). Genes: rocA (AN957_03505, A0A0Q3QJM1), rocA (AN957_22355, A0A0Q3QWG5)
  L-glutamate 5-semialdehyde + NAD(+) + H2O = L-glutamate + NADH + 2 H(+) [RHEA:30235]

Pathway: L-proline degradation into L-glutamate (amino-acid degradation) in Cytobacillus solani.
